Cysteine and methionine metabolism - Candidatus Nitrosocaldus cavascurensis
KEGG pathway ncv00270
Organism: Candidatus Nitrosocaldus cavascurensis (Prokaryotes > Archaea > Nitrososphaerota > Nitrosocaldus)
Derived from the reference map by orthology, which does not show that the pathway is active here.
Class: Metabolism > Amino acid metabolism

Cysteine and methionine are sulfur-containing amino acids. Cysteine is synthesized from serine through different pathways in different organism groups. In bacteria and plants, cysteine is converted from serine (via acetylserine) by transfer of hydrogen sulfide. In animals, methionine-derived homocysteine is used as sulfur source and its condensation product with serine (cystathionine) is converted to cysteine. Cysteine is metabolized to pyruvate in multiple routes. Methionine is an essential amino acid, which animals cannot synthesize. In bacteria and plants, methionine is synthesized from aspartate. S-Adenosylmethionine (SAM), synthesized from methionine and ATP, is a methyl group donor in many important transfer reactions including DNA methylation for regulation of gene expression. SAM may also be used to regenerate methionine in the methionine salvage pathway.

Methionine biosynthesis, aspartate => homoserine => methionine (module M00017, partly present):
Step 1: L-Aspartate => 4-Phospho-L-aspartate. ATP + L-Aspartate <=> ADP + 4-Phospho-L-aspartate (R00480, EC 2.7.2.4). Catalysed by aspartate kinase: NCAV_1689, NCAV_0436.
Step 2: 4-Phospho-L-aspartate => L-Aspartate 4-semialdehyde. L-Aspartate 4-semialdehyde + Orthophosphate + NADP+ <=> 4-Phospho-L-aspartate + NADPH + H+ (R02291, EC 1.2.1.11). Catalysed by aspartate-semialdehyde dehydrogenase: asd (NCAV_0143).
Step 3: L-Aspartate 4-semialdehyde <=> L-Homoserine. L-Homoserine + NAD+ <=> L-Aspartate 4-semialdehyde + NADH + H+ (R01773, EC 1.1.1.3). Catalysed by homoserine dehydrogenase: hom (NCAV_0419). Alternatively: L-Homoserine + NADP+ <=> L-Aspartate 4-semialdehyde + NADPH + H+ (R01775, EC 1.1.1.3). Catalysed by homoserine dehydrogenase: hom.
Step 4: L-Homoserine <=> O-Succinyl-L-homoserine. Reaction R01777. No gene is listed for this step.
Step 5: O-Succinyl-L-homoserine => L-Cystathionine. Reaction R03260. No gene is listed for this step.
Step 6: From the product of step 3: L-Homoserine => O-Phospho-L-homoserine. ATP + L-Homoserine <=> ADP + O-Phospho-L-homoserine (R01771, EC 2.7.1.39). Catalysed by homoserine kinase: thrB (NCAV_1658).
Step 7: O-Phospho-L-homoserine => L-Cystathionine. Reaction R13363. No gene is listed for this step.
Step 8: L-Cystathionine => L-Homocysteine. Reaction R01286. No gene is listed for this step.
Step 9: L-Homocysteine => L-Methionine. 5-Methyltetrahydropteroyltri-L-glutamate + L-Homocysteine <=> Tetrahydropteroyltri-L-glutamate + L-Methionine (R04405, EC 2.1.1.14). Catalysed by 5-methyltetrahydropteroyltriglutamate--homocysteine methyltransferase: NCAV_0620, metE (NCAV_0622).

Methionine degradation (module M00035, partly present):
Step 1: L-Methionine => S-Adenosyl-L-methionine. Orthophosphate + Diphosphate + S-Adenosyl-L-methionine <=> ATP + L-Methionine + H2O (R00177, EC 2.5.1.6). Catalysed by S-adenosylmethionine synthetase: metK (NCAV_1647), NCAV_0894.
Step 2: S-Adenosyl-L-methionine => S-Adenosyl-L-homocysteine. Reaction R04858. No gene is listed for this step.
Step 3: S-Adenosyl-L-homocysteine => L-Homocysteine. S-Adenosyl-L-homocysteine + H2O <=> Adenosine + L-Homocysteine (R00192, EC 3.13.2.1). Catalysed by adenosylhomocysteinase: ahcY (NCAV_0643).
Step 4: L-Serine + L-Homocysteine => L-Cystathionine. Reaction R01290. No gene is listed for this step.

Further reactions:
- S-Adenosyl-L-methionine => S-Adenosylmethioninamine. S-Adenosyl-L-methionine + H+ <=> S-Adenosylmethioninamine + CO2 (R00178, EC 4.1.1.50). Catalysed by S-adenosylmethionine decarboxylase: speH (NCAV_0959).
- S-Adenosylmethioninamine => 5'-Methylthioadenosine. S-Adenosylmethioninamine + Putrescine <=> 5'-Methylthioadenosine + Spermidine (R01920, EC 2.5.1.16). Catalysed by spermidine synthase: speE (NCAV_0960).
- 5'-Methylthioadenosine => S-Methyl-5-thio-D-ribose 1-phosphate. 5'-Methylthioadenosine + Orthophosphate <=> Adenine + S-Methyl-5-thio-D-ribose 1-phosphate (R01402, EC 2.4.2.28). Catalysed by 5'-methylthioadenosine phosphorylase: mtnP (NCAV_0567).
- S-Methyl-5-thio-D-ribose 1-phosphate <=> S-Methyl-5-thio-D-ribulose 1-phosphate (R04420, EC 5.3.1.23). Catalysed by methylthioribose-1-phosphate isomerase: NCAV_1730.
- 2-Oxobutanoate <=> (S)-2-Aminobutanoate. (S)-2-Aminobutanoate + 2-Oxoglutarate <=> 2-Oxobutanoate + L-Glutamate (R10991, EC 2.6.1.42). Catalysed by branched-chain amino acid aminotransferase: ilvE (NCAV_0866), ilvE (NCAV_0437).
- 3-Sulfino-L-alanine => 3-Sulfinylpyruvate. 3-Sulfino-L-alanine + 2-Oxoglutarate <=> 3-Sulfinylpyruvate + L-Glutamate (R02619, EC 2.6.1.1). Catalysed by aspartate aminotransferase: aspC (NCAV_0382).
- Mercaptopyruvate => Pyruvate. Mercaptopyruvate + Thioredoxin <=> Hydrogen sulfide + Pyruvate + Thioredoxin disulfide (R03105, EC 2.8.1.2). Catalysed by thiosulfate/3-mercaptopyruvate sulfurtransferase: cysA (NCAV_0515), NCAV_0988, MPST (NCAV_0432).
- L-Cysteine <=> Mercaptopyruvate. L-Cysteine + 2-Oxoglutarate <=> Mercaptopyruvate + Glutamate (R00896, EC 2.6.1.1). Catalysed by aspartate aminotransferase: aspC.
- L-Cysteate <=> 3-Sulfopyruvate. L-Cysteate + 2-Oxoglutarate <=> 3-Sulfopyruvate + L-Glutamate (R02433, EC 2.6.1.1). Catalysed by aspartate aminotransferase: aspC.
- 3-Phosphonooxypyruvate <=> 3-Phospho-D-glycerate. 3-Phospho-D-glycerate + NAD+ <=> 3-Phosphonooxypyruvate + NADH + H+ (R01513, EC 1.1.1.95). Catalysed by D-3-phosphoglycerate dehydrogenase / 2-oxoglutarate reductase: NCAV_1178.
- O-Acetyl-L-serine => S-Sulfo-L-cysteine. O-Acetyl-L-serine + Thiosulfate <=> S-Sulfo-L-cysteine + Acetate (R03132, EC 2.5.1.144). Catalysed by S-sulfo-L-cysteine synthase (O-acetyl-L-serine-dependent): cysM (NCAV_0393).
- (2R)-3-Sulfolactate <=> 3-Sulfopyruvate. (2R)-3-Sulfolactate + NAD+ <=> 3-Sulfopyruvate + NADH + H+ (R07136, EC 1.1.1.37). Catalysed by malate dehydrogenase: mdh (NCAV_1613).

Compounds on the reference map, across all species:
S-Adenosyl-L-methionine; S-Adenosyl-L-homocysteine; Pyruvate; L-Alanine; L-Aspartate; Glutathione; Sulfate; L-Serine; L-Methionine; Sulfite; L-Cysteine; 2-Oxobutanoate; L-Homocysteine; 5'-Methylthioadenosine; 3-Phospho-D-glycerate; L-Homoserine; Hydrogen sulfide; Methanethiol; L-Aspartate 4-semialdehyde; L-Cystine; L-Cysteate; 3-Sulfino-L-alanine; D-Cysteine; Mercaptopyruvate; O-Acetyl-L-serine; O-Phospho-L-serine; O-Acetyl-L-homoserine; O-Succinyl-L-homoserine; S-Adenosylmethioninamine; 4-Methylthio-2-oxobutanoic acid; 1-Aminocyclopropane-1-carboxylate; L-Homocystine; Thiocysteine; Dehydroalanine; L-Cystathionine; (S)-2-Aminobutanoate; L-Methionine S-oxide; 4-Phospho-L-aspartate; 5-Methylthio-D-ribose; N-Formylmethionine; 3-Phosphonooxypyruvate; S-Inosyl-L-homocysteine; S-Ribosyl-L-homocysteine; S-Methyl-5-thio-D-ribose 1-phosphate; S-Methyl-5-thio-D-ribulose 1-phosphate; Nicotianamine; Aminoacyl-L-methionine; S-Glutathionyl-L-cysteine; 3-Sulfinylpyruvate; 3-Sulfopyruvate; 3-Mercaptolactate; S-Sulfo-L-cysteine; Ethylene; 3-(Methylthio)propanoate; Sulfur dioxide; 1-Deoxy-D-xylulose 5-phosphate; HSO3-; (S)-3-Sulfolactate; (2R)-3-Sulfolactate; 1,2-Dihydroxy-5-(methylthio)pent-1-en-3-one; 2,3-Diketo-5-methylthiopentyl-1-phosphate; 2-Hydroxy-3-keto-5-methylthiopentenyl-1-phosphate; N-Acyl-L-homoserine lactone; 5'-S-Methyl-5'-thioinosine; gamma-L-Glutamyl-L-2-aminobutyrate; Ophthalmate; S-Methyl-1-thio-D-xylulose 5-phosphate

Related pathways:
- Glycolysis / Gluconeogenesis; Alanine, aspartate and glutamate metabolism; Glycine, serine and threonine metabolism; Valine, leucine and isoleucine biosynthesis; Glutathione metabolism; Pyruvate metabolism; Propanoate metabolism; Pantothenate and CoA biosynthesis; Terpenoid backbone biosynthesis; Sulfur metabolism
